Metabolic network bigg_iJN1463 of Pseudomonas putida (strain ATCC 47054 / DSM 6125 / CFBP 8728 / NCIMB 11950 / KT2440): one group of reactions.

- Hydrolysis of glycylycine for uptake (GLYGLYCNc): glycylglycine + H2O => 2 glycine [cytoplasm]. Genes: PP_0980 or PP_2017
- Nalpha-(beta-alanyl)-L-histidine hydrolase IR (NBAHH_ir): carnosine + H2O => L-histidine + beta-alanine [cytoplasm]. Genes: PP_3844 or PP_0203
- Murein D,D-carboxypeptidase (murein5p5p) (periplasm) (MDDCP3pp): Two linked disacharide pentapeptide murein units (uncrosslinked, middle of chain) + H2O => D-alanine + Two linked disacharide pentapeptide and tetrapeptide murein units (uncrosslinked, middle of chain) [periplasmic space]. Genes: PP_4803 or PP_2098
- Hydrolysis of glycylphenylalanine (GLYPHEHYc): glycyl-DL-phenylalanine + H2O => glycine + L-phenylalanine [cytoplasm]. Genes: PP_0980 or PP_2017
- Murein D,D-carboxypeptidase (murein5px4p) (periplasm) (MDDCP1pp): two disacharide linked murein units, pentapeptide crosslinked tetrapeptide (A2pm->D-ala) (middle of chain) + H2O => D-alanine + 5 H(+) + two disacharide linked murein units, tetrapeptide crosslinked tetrapeptide (A2pm->D-ala) (middle of chain) [periplasmic space]. Genes: PP_4803 or PP_2098
- Murein D,D-carboxypeptidase (murein5px4px4p) (periplasm) (MDDCP2pp): three disacharide linked murein units (pentapeptide crosslinked tetrapeptide (A2pm->D-ala) tetrapeptide corsslinked tetrapeptide (A2pm->D-ala)) (middle of chain) + H2O => D-alanine + Three disacharide linked murein units (tetrapeptide crosslinked tetrapeptide (A2pm->D-ala) & tetrapeptide corsslinked tetrapeptide (A2pm->D-ala)) (middle of chain) + 6 H(+) [periplasmic space]. Genes: PP_4803 or PP_2098
- Murein D,D-carboxypeptidase (murein5p4p) (periplasm) (MDDCP4pp): Two linked disacharide pentapeptide and tetrapeptide murein units (uncrosslinked, middle of chain) + H2O => D-alanine + Two linked disacharide tetrapeptide murein units (uncrosslinked, middle of chain) [periplasmic space]. Genes: PP_4803 or PP_2098
- Murein D,D-carboxypeptidase (murein5p3p) (periplasm) (MDDCP5pp): Two linked disacharide pentapeptide and tripeptide murein units (uncrosslinked, middle of chain) + H2O => D-alanine + Two linked disacharide tetrapeptide and tripeptide murein units (uncrosslinked, middle of chain) [periplasmic space]. Genes: PP_4803 or PP_2098
- Murein L,D-carboxypeptidase (murein4p4p) (periplasm) (MLDCP1Bpp): Two linked disacharide tetrapeptide murein units (uncrosslinked, middle of chain) + H2O => D-alanine + Two linked disacharide tetrapeptide and tripeptide murein units (uncrosslinked, middle of chain) [periplasmic space]
- Murein L,D-carboxypeptidase (murein5p5p) (periplasm) (MLDCP2App): Two linked disacharide pentapeptide murein units (uncrosslinked, middle of chain) + H2O => D-alanyl-D-alanine + Two linked disacharide pentapeptide and tripeptide murein units (uncrosslinked, middle of chain) [periplasmic space]
- Murein L,D-carboxypeptidase (murein4p3p) (periplasm) (MLDCP2Bpp): Two linked disacharide tetrapeptide and tripeptide murein units (uncrosslinked, middle of chain) + H2O => D-alanine + Two linked disacharide tripeptide murein units (uncrosslinked, middle of chain) [periplasmic space]
- Murein L,D-carboxypeptidase (murein5px3p) (periplasm) (MLDCP3App): 4 H(+) + Two disacharide linked murein units, pentapeptide corsslinked tripeptide (A2pm->A2pm) (middle of chain) + H2O => D-alanyl-D-alanine + two disacharide linked murein units, tripeptide crosslinked tripeptide (A2pm->A2pm) (middle of chain) [periplasmic space]
- Hydrolysis of Leucylleucine in the small intestine for cellular uptake (LEULEULAPc): Leucyl-leucine + H2O => 2 L-leucine [cytoplasm]. Genes: PP_0980 or PP_2017
- L-alanyl-gamma-L-glutamate peptidase (LALGP): L-alanyl-L-glutamate + H2O => L-alanine + L-glutamate [cytoplasm]. Genes: PP_0980 or PP_2017
- Murein L,D-carboxypeptidase (murein5px4p) (periplasm) (MLDCP1App): two disacharide linked murein units, pentapeptide crosslinked tetrapeptide (A2pm->D-ala) (middle of chain) + H2O => D-alanyl-D-alanine + a peptidoglycan with D,D tripeptide-tetrapeptide crosslinks  (meso-diaminopimelate containing) + 4 H(+) [periplasmic space]
- Alanyl aminopeptidase (cys-gly) (AMPTASECG): L-cysteinylglycine + H2O => glycine + L-cysteine [cytoplasm]. Genes: PP_0980 or PP_2017

Group: Hydrolases: acting on peptide bonds (peptidases) (EC 3.4)
